Serine biosynthesis in Piscirickettsia salmonis LF-89 ATCC VR-1361

Genome GCF_000300295.4 (Gammaproteobacteria); 4 of 4 orthologous groups present.

- SerA, Phosphoglycerate dehydrogenase (COG0111; EC 1.1.1.95): PSLF89_RS23960 (WP_017377486.1, 374 aa), PSLF89_RS27295 (WP_017376680.1, 410 aa)
  (2R)-3-phosphoglycerate + NAD(+) = 3-phosphooxypyruvate + NADH + H(+)
- SerC, Phosphoserine aminotransferase (COG1932; EC 2.6.1.52): PSLF89_RS29035 (WP_036773645.1, 361 aa)
  (1) O-phospho-L-serine + 2-oxoglutarate = 3-phosphooxypyruvate + L-glutamate. (2) 4-(phosphooxy)-L-threonine + 2-oxoglutarate = (R)-3-hydroxy-2-oxo-4-phosphooxybutanoate + L-glutamate
- SerB, Phosphoserine phosphatase (COG0560; EC 3.1.3.3): PSLF89_RS27290 (WP_017376681.1, 220 aa)
  (1) O-phospho-L-serine + H2O = L-serine + phosphate. (2) O-phospho-D-serine + H2O = D-serine + phosphate
- GlyA, Glycine/serine hydroxymethyltransferase (COG0112; EC 2.1.2.1): PSLF89_RS28950 (WP_017376526.1, 416 aa)
  (6R)-5,10-methylene-5,6,7,8-tetrahydrofolate + glycine + H2O = (6S)-5,6,7,8-tetrahydrofolate + L-serine
